L-methionine biosynthesis via de novo pathway in Brachybacterium phenoliresistens

Class: Amino-acid biosynthesis. Proteins placed by automatic annotation (unreviewed entries).

Sub-pathway: L-homoserine from L-aspartate
Step 1 of 3: aspartate kinase (EC 2.7.2.4). Genes: BF93_13310 (Z9JM67)
  L-aspartate + ATP = 4-phospho-L-aspartate + ADP [RHEA:23776]
Step 2 of 3: aspartate-semialdehyde dehydrogenase (EC 1.2.1.11). Genes: asd (BF93_13315, Z9JP11)
  L-aspartate 4-semialdehyde + phosphate + NADP(+) = 4-phospho-L-aspartate + NADPH + H(+) [RHEA:24284]
Step 3 of 3: homoserine dehydrogenase (EC 1.1.1.3). Genes: BF93_00055 (Z9JYW3)
  L-homoserine + NAD(+) = L-aspartate 4-semialdehyde + NADH + H(+) [RHEA:15757]
  L-homoserine + NADP(+) = L-aspartate 4-semialdehyde + NADPH + H(+) [RHEA:15761]

Sub-pathway: L-methionine from L-homocysteine (MetH route)
Step 1 of 1: methionine synthase (EC 2.1.1.13). Genes: BF93_05805 (Z9JXN0)
  (6S)-5-methyl-5,6,7,8-tetrahydrofolate + L-homocysteine = (6S)-5,6,7,8-tetrahydrofolate + L-methionine [RHEA:11172]

Sub-pathway: O-acetyl-L-homoserine from L-homoserine
Step 1 of 1: homoserine O-acetyltransferase (EC 2.3.1.31). Genes: metXA (BF93_07670, Z9JXH0)
  L-homoserine + acetyl-CoA = O-acetyl-L-homoserine + CoA [RHEA:13701]

Not placed at a step:
Other members. Genes: BF93_15400 (Z9JT90)
